Ether lipid biosynthesis in Harpegnathos saltator

Class: Glycerolipid metabolism. Proteins placed by automatic annotation (unreviewed entries).

Member: alkylglycerone-phosphate synthase (EC 2.5.1.26). Genes: EAI_03907 (E2BIA9), EAI_03908 (E2BIB0)
  a long chain fatty alcohol + a 1-acylglycerone 3-phosphate = a 1-O-alkylglycerone 3-phosphate + a long-chain fatty acid + H(+) [RHEA:36171]
